Organism: Streptococcus pneumoniae D39. Proteins placed by automatic annotation (unreviewed entries).

Sub-pathway: D-ribulose 5-phosphate from D-glucose 6-phosphate (oxidative stage)
Step 1 of 3: glucose-6-phosphate dehydrogenase (NADP(+)) (EC 1.1.1.49); glucose-6-phosphate dehydrogenase [NAD(P)(+)] (EC 1.1.1.363). Genes: zwf (SPD_1100, A0A0H2ZNC9)
  D-glucose 6-phosphate + NADP(+) = 6-phospho-D-glucono-1,5-lactone + NADPH + H(+) [RHEA:15841]
Step 3 of 3: phosphogluconate dehydrogenase (NADP(+)-dependent, decarboxylating) (EC 1.1.1.44). Genes: gnd (SPD_0343, A0A0H2ZLA5)
  6-phospho-D-gluconate + NADP(+) = D-ribulose 5-phosphate + CO2 + NADPH [RHEA:10116]

Pathway: pentose phosphate pathway (carbohydrate degradation) in Streptococcus pneumoniae D39.
